# Cell wall organisation > cutin and suberin > cuticular lipid formation > alkane-forming pathway

Organism: Tripterygium wilfordii
Source: MapMan bin assignment (PLAZA 5.0)

Cell wall organisation > cutin and suberin > cuticular lipid formation > alkane-forming pathway > CER1-CER3 alkane-forming complex (19):
TWI09G0538, TWI12G1118, TWI12G1372, TWI14G1407, TWI18G0687, TWI32G0011, TWI34G1916, TWI36G0168, TWI39G0841, TWI59G0359, TWI59G0544, TWI59G0756, TWI59G1124, TWI59G1166, TWI60G0536, TWI63G0286, TWI75G0732, TWI79G0752, TWI79G1333

Identifier: 21.9.1.7
Parent bin: Cell wall organisation > cutin and suberin > cuticular lipid formation
Child terms with annotated genes: Cell wall organisation > cutin and suberin > cuticular lipid formation > alkane-forming pathway > CER1-CER3 alkane-forming complex (19)
